Rras
Organism: Mus musculus (translated from human by orthology)
Identifier: P10833
Protein name: Ras-related protein R-Ras

Regulation collected from pathway and interaction resources:
1. Src (Proto-oncogene tyrosine-protein kinase Src) inhibits (majority of sources) or activates Rras [BEL-Large-Corpus, DOMINO, HPRD, PhosphoSite, SIGNOR, SPIKE, Wang, iPTMnet, phosphoELM; PMID 17474147, 10570155, 11682467, 15212693]
2. Ephb2 (Ephrin type-B receptor 2) inhibits Rras [HPRD, PhosphoPoint, PhosphoSite, SIGNOR, Wang, iPTMnet, phosphoELM; PMID 10570155, 11682467]
3. Notch1 (Neurogenic locus notch homolog protein 1) activates Rras [SignaLink3; PMID 17664272, 23331499]
4. Fyn (Tyrosine-protein kinase Fyn) activates Rras [DOMINO, SPIKE, Wang; PMID 17474147]
5. Mapk3 (Mitogen-activated protein kinase 3) acts on Rras [PhosphoSite; PMID 27086924]
6. Osbpl3 inhibits Rras [SIGNOR; PMID 18270267]
7. Sos1 (Son of sevenless homolog 1) activates Rras [HPRD, Wang; PMID 11560935]
8. Signalling regulators without a cited paper, each activates Rras: Arhgap35 [KEGG]; Prkca, Prkcb, Prkcg, Ptk2, Rasgrf2, Rasgrp1, Rasgrp3, Rasgrp4, Sos2, Yes1 [Wang]; Rasgrf1, Rasgrp2 [KEGG, Wang]
9. Signalling regulators without a cited paper, each inhibits Rras: Dab2ip, Efnb1, Efnb2, Efnb3, Nf1, Plce1, Plxnd1, Rasa1, Rasa2 [Wang]; Pfdn5, Plxnb2 [KEGG]
10. Sp3 (Transcription factor Sp3) induces transcription of Rras [HTRI, HTRIdb, DoRothEA confidence D; PMID 19011236]
11. Phosphorylation at Tyr66 by Src [BEL-Large-Corpus, HPRD, KEA, PhosphoSite, SIGNOR, phosphoELM; PMID 10570155, 11682467, 15212693]; Ephb2 [HPRD, KEA, PhosphoSite, SIGNOR, phosphoELM; PMID 10570155, 11682467]
12. Phosphorylation at Ser201 by Mapk3 [PhosphoSite]; Mapk1 [PhosphoSite]
13. Binding partners, no direction known: Bcl2 [HPRD, Lit-BM-17; PMID 8232588]; Crk [DOMINO, SPIKE; PMID 17474147]; Grb2 [DOMINO, SPIKE; PMID 17474147]; Nck1 [DOMINO, HINT, HPRD, Lit-BM-17, SPIKE; PMID 17474147, 10671570]; Plcg1 [DOMINO, InnateDB, SPIKE; PMID 17474147]; Ppp2ca [HPRD, SPIKE, Wang; PMID 17163575]; Rap1gds1 [HINT, HuRI; PMID 33961781]